DTTP biosynthesis in Szabonella alba

Class: Pyrimidine metabolism. Proteins placed by automatic annotation (unreviewed entries).

Member: thymidylate synthase (EC 2.1.1.45). Genes: thyA (JL811_10490, A0A8K0V8I0)
  dUMP + (6R)-5,10-methylene-5,6,7,8-tetrahydrofolate = 7,8-dihydrofolate + dTMP [RHEA:12104]
